Pathway: Flagellar assembly - Streptomyces lincolnensis
KEGG pathway sls02040
Organism: Streptomyces lincolnensis (Prokaryotes > Bacteria > Actinomycetota > Streptomyces)
Projected from a reference pathway through KEGG orthologs, so not all of it need apply to this organism.
Class: Cellular Processes > Cell motility

Genes
- SLINC_2849: RNA polymerase sigma factor [K03086]
- SLINC_6232: sigma factor [K03086]
- SLINC_6050: RNA polymerase sigma factor WhiG [K02405]
